Gut microbiome atlas model msp_0773: One carbon pool by folate
Organism: unclassified Clostridiales Family XIII. Incertae Sedis (metagenomic species pangenome msp_0773)
15 reactions.
The model file names no subsystems; reactions are grouped by the subsystem or pathway that their identifiers have in BiGG, VMH, KEGG or MetaCyc, so a group may be only a fragment of its pathway.

- NADH + H+ + Dihydrofolate => NAD + Tetrahydrofolate in the cytosol. 5,6,7,8-Tetrahydrofolate:NAD+ oxidoreductase (EC 1.5.1.3), no gene assigned.
- ATP + Formate + Tetrahydrofolate => ADP + Phosphate + 10-Formyltetrahydrofolate in the cytosol. Formate:tetrahydrofolate ligase (ADP-forming) (EC 3.5.4.9, 6.3.4.3), no gene assigned.
- H2O + 5-10-Methenyltetrahydrofolate <=> H+ + 10-Formyltetrahydrofolate in the cytosol. 5,10-Methenyltetrahydrofolate 5-hydrolase(decyclizing) (EC 3.5.4.9, 6.3.4.3), no gene assigned.
- 10-Formyltetrahydrofolate + L-Methionyl-tRNA => H+ + Tetrahydrofolate + N-Formylmethionyl-tRNA in the cytosol. 10-Formyltetrahydrofolate:L-methionyl-tRNA N-formyltransferase (EC 2.1.2.9), no gene assigned.
- 2 NADP + Tetrahydrofolate => 2 NADPH + 2 H+ + Folate in the cytosol. dihydrofolate reductase (EC 1.5.1.3), no gene assigned.
- 2 NAD + Tetrahydrofolate <=> 2 NADH + 2 H+ + Folate in the cytosol. 5,6,7,8-Tetrahydrofolate:NAD+ oxidoreductase (EC 1.5.1.3), no gene assigned.
- NADPH + H+ + Dihydrofolate => NADP + Tetrahydrofolate in the cytosol. 5,6,7,8-Tetrahydrofolate:NADP+ oxidoreductase (EC 1.5.1.3), no gene assigned.
- NADP + 5-10-Methylenetetrahydrofolate <=> NADPH + 5-10-Methenyltetrahydrofolate in the cytosol. 5,10-methylenetetrahydrofolate:NADP+ oxidoreductase (EC 1.5.1.5), no gene assigned.
- H2O + 5-10-Methenyltetrahydrofolate + GAR => 2 H+ + Tetrahydrofolate + N-Formyl-GAR in the cytosol. rxn03005 (EC 2.1.2.2), no gene assigned.
- NADPH + H+ + 5-10-Methylenetetrahydrofolate => NADP + 5-Methyltetrahydrofolate in the cytosol. 5-methyltetrahydrofolate:NADP+ oxidoreductase (EC 1.5.1.20, 1.7.99.5), no gene assigned.
- NAD + Dihydrofolate => NADH + H+ + Folate in the cytosol. Dihydrofolate:NAD+ oxidoreductase (EC 1.5.1.3), no gene assigned.
- NADP + Dihydrofolate => NADPH + H+ + Folate in the cytosol. Dihydrofolate:NADP+ oxidoreductase (EC 1.5.1.3), no gene assigned.
- 2 H+ + 5-Formiminotetrahydrofolate => NH3 + 5-10-Methenyltetrahydrofolate in the cytosol. 5-Formiminotetrahydrofolate ammonia-lyase (cyclizing) (EC 4.3.1.4), no gene assigned.
- L-Glutamate + 5-Formyltetrahydrofolate => H+ + Tetrahydrofolate + N-Formyl-L-glutamate in the cytosol. 5-Formyltetrahydrofolate:L-glutamate N-formiminotransferase (EC 2.1.2.5), no gene assigned.
- NADH + H+ + 5-10-Methylenetetrahydrofolate => NAD + 5-Methyltetrahydrofolate in the cytosol. 5-methyltetrahydrofolate:NAD+ oxidoreductase (EC 1.5.1.20), no gene assigned.